PHAs Metabolism in Rhodococcus aetherivorans IcdP1
Subsystem of EMBL GEMs Rhodococcus aetherivorans IcdP1, a genome-scale metabolic model of Rhodococcus aetherivorans IcdP1. It holds 20 reactions and 3 genes.
The model file names no subsystems; reactions are grouped by the subsystem or pathway that their identifiers have in BiGG, VMH, KEGG or MetaCyc, so a group may be only a fragment of its pathway.

reaction | equation | compartment | EC | gene rule | PMID
3HAACOAT120: 3 Hydroxyacyl ACPCoA Transacylase | (R)-3-Hydroxydodecanoyl-[acyl-carrier protein] + CoA <=> Acyl carrier protein + (R)-3-Hydroxydodecanoyl-CoA | cytosol | - | - | -
3HAACOAT140: 3 Hydroxyacyl ACPCoA Transacylase | (R)-3-Hydroxytetradecanoyl-[acyl-carrier protein] + CoA <=> Acyl carrier protein + (R)-3-hydroxytetradecanoyl-coa | cytosol | - | - | -
3HAACOAT80: 3 Hydroxyacyl ACPCoA Transacylase | (R)-3-Hydroxyoctanoyl-[acyl-carrier protein] + CoA <=> Acyl carrier protein + (R)-Hydroxyoctanoyl-CoA | cytosol | - | - | -
PHAPC80 | (R)-Hydroxyoctanoyl-CoA + Medium-chain length Polyhydroxyalkanoate growing. => CoA + C8:0-Medium-chain length Polyhydroxyalkanoate. | cytosol | - | WP_029546183.1 | -
DPHAPC80 | CoA + C8:0-Medium-chain length Polyhydroxyalkanoate. => (R)-Hydroxyoctanoyl-CoA + Medium-chain length Polyhydroxyalkanoate growing. | cytosol | - | WP_050035831.1 | -
RHACOAR80: 3R  3 Hydroxyacyl CoANADP oxidoreductase | 3-Oxooctanoyl-CoA + H+ + NADPH <=> NADP+ + (R)-Hydroxyoctanoyl-CoA | cytosol | 1.1.1.36 | OCS65_RS19835 | -
PHAPC100 | (R)-Hydroxydecanoyl-CoA + Medium-chain length Polyhydroxyalkanoate growing. => CoA + C10:0-Medium-chain length Polyhydroxyalkanoate. | cytosol | - | WP_029546183.1 | -
DPHAPC100 | CoA + C10:0-Medium-chain length Polyhydroxyalkanoate. => (R)-Hydroxydecanoyl-CoA + Medium-chain length Polyhydroxyalkanoate growing. | cytosol | - | WP_050035831.1 | -
PHAPC120 | (R)-3-Hydroxydodecanoyl-CoA + Medium-chain length Polyhydroxyalkanoate growing. => CoA + C12:0-Medium-chain length Polyhydroxyalkanoate. | cytosol | - | WP_029546183.1 | -
DPHAPC120 | CoA + C12:0-Medium-chain length Polyhydroxyalkanoate. => (R)-3-Hydroxydodecanoyl-CoA + Medium-chain length Polyhydroxyalkanoate growing. | cytosol | - | WP_050035831.1 | -
RHACOAR120: R  Hydroxyacyl CoANADP oxidoreductase | 3-Oxododecanoyl-CoA + H+ + NADPH <=> NADP+ + (R)-3-Hydroxydodecanoyl-CoA | cytosol | - | OCS65_RS19835 | -
PHAPC121 | (R)-Hydroxydodecanoyl-5-en-CoA + Medium-chain length Polyhydroxyalkanoate growing. => CoA + C12:1-Medium-chain length Polyhydroxyalkanoate. | cytosol | - | WP_029546183.1 | -
DPHAPC121 | CoA + C12:1-Medium-chain length Polyhydroxyalkanoate. => (R)-Hydroxydodecanoyl-5-en-CoA + Medium-chain length Polyhydroxyalkanoate growing. | cytosol | - | WP_050035831.1 | -
PHAPC140 | (R)-3-hydroxytetradecanoyl-coa + Medium-chain length Polyhydroxyalkanoate growing. => CoA + C14:0-Medium-chain length Polyhydroxyalkanoate. | cytosol | - | WP_029546183.1 | -
DPHAPC140 | CoA + C14:0-Medium-chain length Polyhydroxyalkanoate. => (R)-3-hydroxytetradecanoyl-coa + Medium-chain length Polyhydroxyalkanoate growing. | cytosol | - | WP_050035831.1 | -
RHACOAR140: 3R  3 Hydroxyacyl CoANADP oxidoreductase | 3-Oxotetradecanoyl-CoA + H+ + NADPH <=> NADP+ + (R)-3-hydroxytetradecanoyl-coa | cytosol | 1.1.1.36 | OCS65_RS19835 | -
PHAPC141 | (R)-3-hydroxy-cis-myristol-7-eoyl-CoA + Medium-chain length Polyhydroxyalkanoate growing. => CoA + C14:1-Medium-chain length Polyhydroxyalkanoate. | cytosol | - | WP_029546183.1 | -
DPHAPC141 | CoA + C14:1-Medium-chain length Polyhydroxyalkanoate. => (R)-3-hydroxy-cis-myristol-7-eoyl-CoA + Medium-chain length Polyhydroxyalkanoate growing. | cytosol | - | WP_050035831.1 | -
PHAPC60 | (R)-Hydroxyhexanoyl-CoA + Medium-chain length Polyhydroxyalkanoate growing. => CoA + C6:0-Medium-chain length Polyhydroxyalkanoate | cytosol | - | WP_029546183.1 | -
DPHAPC60 | CoA + C6:0-Medium-chain length Polyhydroxyalkanoate => (R)-Hydroxyhexanoyl-CoA + Medium-chain length Polyhydroxyalkanoate growing. | cytosol | - | WP_050035831.1 | -

Genes: WP_050035831.1, WP_029546183.1, OCS65_RS19835